Organism: Aeromonas dhakensis. Proteins placed by automatic annotation (unreviewed entries).

Sub-pathway: protein N(6)-(lipoyl)lysine from lipoate
Step 1 of 2: lipoate--protein ligase (EC 6.3.1.20). Genes: lplA (HMPREF1171_02109, K1JMD6)
  L-lysyl-[lipoyl-carrier protein] + (R)-lipoate + ATP = N(6)-[(R)-lipoyl]-L-lysyl-[lipoyl-carrier protein] + AMP + diphosphate + H(+) [RHEA:49288]

Pathway: protein lipoylation via exogenous pathway (protein modification) in Aeromonas dhakensis.
